Organism: Acidiluteibacter ferrifornacis. Proteins placed by automatic annotation (unreviewed entries).

Other members. Genes: GQN54_00135 (A0A6N9NG22), GQN54_12340 (A0A6N9NJP4)

Pathway: alginate biosynthesis (glycan biosynthesis) in Acidiluteibacter ferrifornacis.
